Shisa9
Organism: Mus musculus (translated from human by orthology)
Evidence: text mining, prediction, high-throughput screens or automatic expansion of pathway diagrams; not curated as such by hand
Identifier: Q9CZN4
Protein name: Protein shisa-9

Text-mined or predicted regulation:
1. Transcription factors without a cited paper, each regulates transcription of Shisa9: Ahr, Mbd3, Nme2, Nr5a2, Six2 [ReMap, DoRothEA confidence D]; Cebpa, Ctcf, Egr1, Fos, Foxa1, Gata3, Hnf4a, Prdm14, Stat1, Tfap2c, Tp53 [PAZAR, DoRothEA confidence D]; Ep300, Jund, Max, Sp1, Taf7, Usf1, Usf2 [ENCODE-distal]; Sox2 [ARACNe-GTEx, PAZAR, DoRothEA confidence D]